Pathway: ECM-receptor interaction - Bos taurus (cow)
KEGG pathway bta04512
Organism: Bos taurus (cow) (Eukaryotes > Animals > Mammals > Artiodactyla)
Derived from the reference map by orthology, which does not show that the pathway is active here.
Class: Environmental Information Processing > Signaling molecules and interaction

The extracellular matrix (ECM) consists of a complex mixture of structural and functional macromolecules and serves an important role in tissue and organ morphogenesis and in the maintenance of cell and tissue structure and function. Specific interactions between cells and the ECM are mediated by transmembrane molecules, mainly integrins and perhaps also proteoglycans, CD36, or other cell-surface-associated components. These interactions lead to a direct or indirect control of cellular activities such as adhesion, migration, differentiation, proliferation, and apoptosis. In addition, integrins function as mechanoreceptors and provide a force-transmitting physical link between the ECM and the cytoskeleton. Integrins are a family of glycosylated, heterodimeric transmembrane adhesion receptors that consist of noncovalently bound alpha- and beta-subunits.

Interactions and regulation (reference wiring, genes placed by orthology):
- Key: -> activation, -| inhibition, => induced expression, =| repressed expression, --- binding, -+- dissociation, ..> indirect effect, -/- lost interaction, ... state change.
- COL1A1 group (COL1A1, COL1A2, COL2A1, COL4A1, COL4A3, COL4A4, COL4A2, COL4A5, COL4A6, COL6A2, COL6A1, COL6A6, COL6A3, COL6A5, COL9A1, COL9A2, COL9A3) -> the complex of ITGB1 + ITGA1
- LAMC1 group (LAMC1, LAMB1, LAMA2, LAMA1, LAMA3, LAMA5, LAMA4, LAMB2, LAMB3, LAMC2, LAMC3, 530599 [LAMB2]) -> the complex of ITGB1 + ITGA1
- COL1A1 group -> the complex of ITGA2 + ITGB1
- LAMC1 group -> the complex of ITGA2 + ITGB1
- FN1 -> the complex of ITGA8 + ITGB1
- VTN -> the complex of ITGA8 + ITGB1
- TNXB group (TNXB, TNN, TNR, TNC) -> the complex of ITGA8 + ITGB1
- the complex of NPNT + FREM1/FREM2 + FRAS1 -> the complex of ITGA8 + ITGB1
- VTN -> the complex of ITGAV + ITGB3
- FN1 -> the complex of ITGAV + ITGB3
- VWF -> the complex of ITGAV + ITGB3
- SPP1 -> the complex of ITGAV + ITGB3
- IBSP -> the complex of ITGAV + ITGB3
- DMP1 -> the complex of ITGAV + ITGB3
- MEPE -> the complex of ITGAV + ITGB3
- COL1A1 group -> CD44
- CD44 is linked to Hyaluronic acid via Hyaluronic acid
- FN1 -> CD44
- LAMC1 group -> CD44
- COL1A1 group -> SDC1/SDC4
- FN1 -> SDC1/SDC4
- CHAD -> the complex of ITGA2 + ITGB1
- LAMC1 group -> the complex of ITGA3 + ITGB1
- RELN -> the complex of ITGA3 + ITGB1
- THBS1 group (THBS1, COMP, THBS2, THBS3, THBS4) -> the complex of ITGA3 + ITGB1
- COL1A1 group -> the complex of ITGA3 + ITGB1
- TNXB group -> the complex of ITGA9 + ITGB1
- SPP1 -> the complex of ITGA9 + ITGB1
- COL1A1 group -> the complex of ITGA9 + ITGB1
- LAMC1 group -> the complex of ITGA9 + ITGB1
- TNXB group -> the complex of ITGAV + ITGB3
- THBS1 group -> the complex of ITGAV + ITGB3
- VTN -> the complex of ITGA2B + ITGB3
- FN1 -> the complex of ITGA2B + ITGB3
- VWF -> the complex of ITGA2B + ITGB3
- THBS1 group -> the complex of ITGA2B + ITGB3
- THBS1 group -> SDC1/SDC4
- TNXB group -> SDC1/SDC4
- LAMC1 group -> SV2A/SV2B/SV2C
- FN1 -> the complex of ITGA3 + ITGB1
- FN1 -> the complex of ITGA4 + ITGB1
- SPP1 -> the complex of ITGA4 + ITGB1
- COL1A1 group -> the complex of ITGA10 + ITGB1
- COL1A1 group -> the complex of ITGA11 + ITGB1
- FN1 -> the complex of ITGAV + ITGB1
- VTN -> the complex of ITGAV + ITGB5
- IBSP -> the complex of ITGAV + ITGB5
- SPP1 -> the complex of ITGAV + ITGB5
- FN1 -> the complex of ITGB6 + ITGAV
- THBS1 group -> CD36/518526 [CD36]
- VWF -> the complex of GP9 + GP1BA + GP5
- COL1A1 group -> GP6
- FN1 -> the complex of ITGA5 + ITGB1
- LAMC1 group -> the complex of ITGA6 + ITGB1
- SPP1 -> the complex of ITGAV + ITGB1
- VTN -> the complex of ITGAV + ITGB1
- DSPP -> the complex of ITGAV + ITGB1
- TNXB group -> the complex of ITGB6 + ITGAV
- COL1A1 group -> the complex of ITGB8 + ITGAV
- FN1 -> the complex of ITGB8 + ITGAV
- LAMC1 group -> the complex of ITGB8 + ITGAV
- DSPP -> the complex of ITGB6 + ITGAV
- LAMC1 group -> DAG1
- AGRN -> DAG1
- HSPG2 -> DAG1
- THBS1 group -> CD47
- LAMC1 group -> the complex of ITGA7 + ITGB1
- FN1 -> the complex of ITGA4 + ITGB7
- VTN -> the complex of ITGB8 + ITGAV
- LAMC1 group -> the complex of ITGB4 + ITGA6
- HMMR is linked to Hyaluronic acid via Hyaluronic acid

Genes:
- LAMA2 (100138434): laminin subunit alpha-2 [K05637]
- GP6 (100336616): platelet glycoprotein VI [K06264]
- LAMA3 (100336873): laminin subunit alpha-3 isoform X4 [K06240]
- DSPP (100337125): dentin sialophosphoprotein [K23573]
- FRAS1 (107131184): LOW QUALITY PROTEIN: extracellular matrix organizing protein FRAS1 [K23379]
- FN1 (280794): fibronectin precursor [K05717]
- SV2A (280936): synaptic vesicle glycoprotein 2A [K06258]
- VWF (280958): von Willebrand factor precursor [K03900]
- CD36 (281052): platelet glycoprotein 4 [K06259]
- CD44 (281057): CD44 antigen precursor [K06256]
- CHAD (281069): chondroadherin precursor [K06248]
- COMP (281088): cartilage oligomeric matrix protein precursor [K04659]
- DMP1 (281118): dentin matrix acidic phosphoprotein 1 precursor [K23328]
- HMMR (281227): hyaluronan mediated motility receptor [K06267]
- IBSP (281233): bone sialoprotein 2 precursor [K06253]
- DAG1 (281439): dystroglycan 1 precursor [K06265]
- RELN (281450): reelin precursor [K06249; EC 3.4.21.-]
- SPP1 (281499): osteopontin precursor [K06250]
- THBS1 (281530): thrombospondin-1 precursor [K16857]
- ITGA2 (281872): integrin alpha-2 precursor [K06481]
- ITGA5 (281873): integrin alpha-5 [K06484]
- ITGAV (281875): integrin alpha-V precursor [K06487]
- ITGB1 (281876): integrin beta-1 precursor [K05719]
- COL1A1 (282187): collagen alpha-1(I) chain precursor [K06236]
- COL1A2 (282188): collagen alpha-2(I) chain precursor [K06236]
- COL4A1 (282191): collagen alpha-1(IV) chain precursor [K06237]
- COL6A2 (282194): collagen alpha-2(VI) chain precursor [K06238]
- COL9A1 (282195): collagen alpha-1(IX) chain [K08131]
- ITGB5 (282564): integrin beta-5 precursor [K06588]
- ITGB3 (282642): integrin beta-3 precursor [K06493]
- ITGB6 (282644): integrin beta-6 precursor [K06589]
- TNXB (282654): tenascin-X precursor [K06252]
- CD47 (282661): leukocyte surface antigen CD47 precursor [K06266]
- ITGA4 (282882): integrin alpha-4 precursor [K06483]
- COL4A3 (317711): collagen alpha-3(IV) chain precursor [K06237]
- THBS2 (338092): thrombospondin-2 precursor [K04659]
- COL4A4 (407107): collagen alpha-4(IV) chain isoform X1 [K06237]
- COL2A1 (407142): collagen alpha-1(II) chain isoform 1 preproprotein [K19719]
- HSPG2 (444872): basement membrane-specific heparan sulfate proteoglycan core protein isoform X8 [K06255]
- THBS3 (504323): thrombospondin-3 precursor [K04659]
- GP1BA (504977): LOW QUALITY PROTEIN: platelet glycoprotein Ib alpha chain [K06261]
- COL9A2 (505942): collagen alpha-2(IX) chain [K08131]
- LAMA1 (506387): laminin subunit alpha-1 isoform X1 [K05637]
- ITGA10 (506526): integrin alpha-10 precursor [K06586]
- LAMA5 (506751): laminin subunit alpha-5 [K06240]
- ITGA7 (506953): integrin alpha-7 [K06583]
- ITGB4 (506995): integrin beta-4 precursor [K06525]
- VTN (507525): vitronectin precursor [K06251]
- FREM1 (508018): FRAS1-related extracellular matrix protein 1 precursor [K23380]
- SDC4 (508133): syndecan-4 [K16338]
- ITGA3 (508490): integrin alpha-3 precursor [K06482]
- COL4A2 (508632): collagen alpha-2(IV) chain isoform X1 [K06237]
- LAMC2 (511043): laminin subunit gamma-2 isoform X1 [K06246]
- COL6A1 (511422): collagen alpha-1(VI) chain precursor [K06238]
- COL4A5 (511602): collagen alpha-5(IV) chain [K06237]
- ITGA8 (511976): integrin alpha-8 [K06584]
- NPNT (513362): nephronectin isoform X1 [K06824]
- ITGB7 (514031): integrin beta-7 precursor [K06590]
- ITGA2B (515011): integrin alpha-IIb [K06476]
- TNN (517433): tenascin-N precursor [K06252]
- 518526: platelet glycoprotein 4 [K06259]
- LAMC3 (518914): laminin subunit gamma-3 [K06247]
- LAMB1 (520030): laminin subunit beta-1 precursor [K05636]
- LAMB2 (520167): laminin subunit beta-2 precursor [K06243]
- GP5 (522692): platelet glycoprotein V [K06260]
- COL4A6 (523526): collagen alpha-6(IV) chain isoform X3 [K06237]
- ITGA11 (523755): integrin alpha-11 isoform X1 [K06587]
- AGRN (525795): agrin isoform X2 [K06254]
- TNR (526409): tenascin-R precursor [K06252]
- SV2B (527014): synaptic vesicle glycoprotein 2B [K06258]
- FREM2 (527601): FRAS1-related extracellular matrix protein 2 [K23380]
- LAMA4 (529670): laminin subunit alpha-4 precursor [K06241]
- SDC1 (529759): syndecan-1 precursor [K06257]
- LAMB3 (529939): laminin subunit beta-3 precursor [K06244]
- COL6A6 (530102): collagen alpha-6(VI) chain [K06238]
- 530599: laminin, beta 2 [K06243]
- COL6A3 (530657): collagen alpha-3(VI) chain [K06238]
- ITGA9 (532127): integrin alpha-9 precursor [K06585]
- LAMC1 (532572): laminin subunit gamma-1 precursor [K05635]
- ITGA6 (535043): integrin alpha-6 precursor [K06485]
- ITGA1 (535951): integrin alpha-1 isoform X1 [K06480]
- ITGB8 (536286): integrin beta-8 precursor [K06591]
- SV2C (538430): synaptic vesicle glycoprotein 2C [K06258]
- TNC (540664): tenascin precursor [K06252]
- THBS4 (541281): thrombospondin-4 precursor [K04659]
- MEPE (613958): matrix extracellular phosphoglycoprotein precursor [K26442]
- GP9 (617668): platelet glycoprotein IX [K06263]
- COL6A5 (785805): collagen alpha-5(VI) chain [K06238]
- COL9A3 (789493): collagen alpha-3(IX) chain [K08131]

Compounds on the reference map, across all species:
Hyaluronic acid

Related pathways:
- Focal adhesion

References:
- van der Flier A and Sonnenberg A. Function and interactions of integrins. Cell Tissue Res 305:285-98 (2001) doi:10.1007/s004410100417
- Reddy KV and Mangale SS. Integrin receptors: the dynamic modulators of endometrial function. Tissue Cell 35:260-73 (2003) doi:10.1016/S0040-8166(03)00039-9
- Milner R and Campbell IL. The integrin family of cell adhesion molecules has multiple functions within the CNS. J Neurosci Res 69:286-91 (2002) doi:10.1002/jnr.10321
- Cichy J and Pure E. The liberation of CD44. J Cell Biol 161:839-43 (2003) doi:10.1083/jcb.200302098
- Elenius K and Jalkanen M. Function of the syndecans--a family of cell surface proteoglycans. J Cell Sci 107 ( Pt 11):2975-82 (1994) PMID:7698997
- Son YJ et al. The synaptic vesicle protein SV2 is complexed with an alpha5-containing laminin on the nerve terminal surface. J Biol Chem 275:451-60 (2000) doi:10.1074/jbc.275.1.451
- Sid B et al. Thrombospondin 1: a multifunctional protein implicated in the regulation of tumor growth. Crit Rev Oncol Hematol 49:245-58 (2004) doi:10.1016/j.critrevonc.2003.09.009
- Canobbio I et al. Signalling through the platelet glycoprotein Ib-V-IX complex. Cell Signal 16:1329-44 (2004) doi:10.1016/j.cellsig.2004.05.008
- Nieswandt B et al. Glycoprotein VI but not alpha2beta1 integrin is essential for platelet interaction with collagen. EMBO J 20:2120-30 (2001) doi:10.1093/emboj/20.9.2120
- Martin PT. Dystroglycan glycosylation and its role in matrix binding in skeletal muscle. Glycobiology 13:55R-66R (2003) doi:10.1093/glycob/cwg076
- Toole BP. Hyaluronan: from extracellular glue to pericellular cue. Nat Rev Cancer 4:528-39 (2004) doi:10.1038/nrc1391
- Bosman FT and Stamenkovic I. Functional structure and composition of the extracellular matrix. J Pathol 200:423-8 (2003) doi:10.1002/path.1437
- van der Ven AT et al. Novel Insights into the Pathogenesis of Monogenic Congenital Anomalies of the Kidney and Urinary Tract. J Am Soc Nephrol 29:36-50 (2018) doi:10.1681/ASN.2017050561
